Organism: Microbotryum lychnidis-dioicae p1A1 Lamole. Proteins placed by automatic annotation (unreviewed entries).

Member: 2-(3-amino-3-carboxypropyl)histidine synthase (EC 2.5.1.108). Genes: MVLG_06305 (U5HGV6)
  L-histidyl-[translation elongation factor 2] + S-adenosyl-L-methionine = 2-[(3S)-amino-3-carboxypropyl]-L-histidyl-[translation elongation factor 2] + S-methyl-5'-thioadenosine + H(+) [RHEA:36783]
Member: diphthine methyl ester synthase (EC 2.1.1.314). Genes: MVLG_05730 (U5HF46)
  2-[(3S)-amino-3-carboxypropyl]-L-histidyl-[translation elongation factor 2] + 4 S-adenosyl-L-methionine = diphthine methyl ester-[translation elongation factor 2] + 4 S-adenosyl-L-homocysteine + 3 H(+) [RHEA:42652]
Member. Genes: MVLG_00055 (U5GXY0)
  2 [3Fe-4S](0)-[protein] + 2 Fe(2+)-[Dph3] + NADH = 2 [4Fe-4S](1+)-[protein] + 2 [Dph3] + NAD(+) + H(+) [RHEA:71239]
  [3Fe-4S](1+)-[protein] + Fe(2+)-[Dph3] = [3Fe-4S](0)-[protein] + Fe(3+)-[Dph3] [RHEA:71235]
Other members. Genes: MVLG_02055 (U5H404)

Pathway: peptidyl-diphthamide biosynthesis (protein modification) in Microbotryum lychnidis-dioicae p1A1 Lamole.
